Carnitine biosynthesis in Saitoella complicata NRRL Y-17804

Class: Amine and polyamine biosynthesis. Proteins placed by automatic annotation (unreviewed entries).

Member: trimethyllysine dioxygenase (EC 1.14.11.8). Genes: G7K_1843-t1 (A0A0E9NCW6)
  N(6),N(6),N(6)-trimethyl-L-lysine + 2-oxoglutarate + O2 = (3S)-3-hydroxy-N(6),N(6),N(6)-trimethyl-L-lysine + succinate + CO2 [RHEA:14181]
